EMBL GEMs Flavobacterium fluvii DSM 19978: Histidine metabolism
Organism: Flavobacterium fluvii DSM 19978
14 reactions and 12 genes.
The model file names no subsystems; reactions are grouped by the subsystem or pathway that their identifiers have in BiGG, VMH, KEGG or MetaCyc, so a group may be only a fragment of its pathway.

reaction | equation | compartment | EC | gene rule | PMID
Phosphoribosylpyrophosphate synthetase | ATP + Alpha-D-Ribose 5-phosphate <-> AMP + H+ + 5-Phospho-alpha-D-ribose 1-diphosphate | cytosol | 2.7.6.1 | WP_073367972.1 | -
ATP phosphoribosyltransferase | ATP + 5-Phospho-alpha-D-ribose 1-diphosphate -> Diphosphate + 1-(5-Phosphoribosyl)-ATP | cytosol | 2.4.2.17 | WP_073371391.1 | -
Phosphoribosyl-ATP pyrophosphatase | H2O + 1-(5-Phosphoribosyl)-ATP -> H+ + Diphosphate + 1-(5-Phosphoribosyl)-AMP | cytosol | 3.6.1.31 | WP_073371392.1 or WP_073371397.1 | -
Phosphoribosyl-AMP cyclohydrolase | H2O + 1-(5-Phosphoribosyl)-AMP -> 1-(5-Phosphoribosyl)-5-[(5-phosphoribosylamino)methylideneamino]imidazole-4-carboxamide | cytosol | 3.5.4.19 | WP_073371392.1 or WP_073371397.1 | -
1-(5-phosphoribosyl)-5-[(5-phosphoribosylamino)methylideneamino)imidazole-4-carboxamide isomerase | 1-(5-Phosphoribosyl)-5-[(5-phosphoribosylamino)methylideneamino]imidazole-4-carboxamide <-> 5-[(5-phospho-1-deoxyribulos-1-ylamino)methylideneamino]-1-(5-phosphoribosyl)imidazole-4-carboxamide | cytosol | 5.3.1.16 | WP_073371470.1 | -
Imidazole-glycerol-3-phosphate synthase | L-Glutamine + 5-[(5-phospho-1-deoxyribulos-1-ylamino)methylideneamino]-1-(5-phosphoribosyl)imidazole-4-carboxamide -> 5-Amino-1-(5-Phospho-D-ribosyl)imidazole-4-carboxamide + D-erythro-1-(Imidazol-4-yl)glycerol 3-phosphate + L-Glutamate + H+ | cytosol | 4.1.3.- | WP_073371396.1 | -
Imidazoleglycerol-phosphate dehydratase | D-erythro-1-(Imidazol-4-yl)glycerol 3-phosphate -> H2O + 3-(Imidazol-4-yl)-2-oxopropyl phosphate | cytosol | 4.2.1.19 | WP_073371394.1 | -
Histidinol-phosphate transaminase | L-Glutamate + 3-(Imidazol-4-yl)-2-oxopropyl phosphate -> 2-Oxoglutarate + L-Histidinol phosphate | cytosol | 2.6.1.9 | WP_073371393.1 | -
Histidinol-phosphatase | H2O + L-Histidinol phosphate -> L-Histidinol + Phosphate | cytosol | 3.1.3.15 | WP_073371394.1 | -
Histidinol dehydrogenase | H2O + L-Histidinol + 2 Nicotinamide adenine dinucleotide -> 3 H+ + L-Histidine + 2 Nicotinamide adenine dinucleotide - reduced | cytosol | 1.1.1.23 | WP_073371392.1 | -
Histidase r | L-Histidine -> Ammonium + Urocanate | cytosol | 4.3.1.3 | WP_073368919.1 | -
Urocanase | H2O + Urocanate -> 4-Imidazolone-5-propanoate | cytosol | 4.2.1.49 | WP_073369582.1 | -
Imidazolonepropionase | H2O + 4-Imidazolone-5-propanoate -> H+ + N-Formimidoyl-L-glutamate | cytosol | 3.5.2.7 | WP_073370930.1 | -
Formimidoylglutamase | H+ + H2O + N-Formimidoyl-L-glutamate -> L-Glutamate + Formamide | cytosol | 3.5.3.8 | WP_073370937.1 | -